MapMan bin: Protein modification > glycosylation > N-linked glycosylation > dolichol-phosphate-linked oligosaccharide precursor assembly > ALG13-ALG14 UDP-N-acetylglucosamine transferase heterodimer > catalytic component ALG13
Species: Aegilops tauschii
Database: MapMan bin assignment (PLAZA 5.0)
Identifier: 18.1.1.4.2.1
Parent bin: Protein modification > glycosylation > N-linked glycosylation > dolichol-phosphate-linked oligosaccharide precursor assembly > ALG13-ALG14 UDP-N-acetylglucosamine transferase heterodimer

Genes assigned to this bin (2):
- AET4Gv20702100
- AET2Gv20613300
